Organism: Mycobacterium basiliense. Proteins placed by automatic annotation (unreviewed entries).

Member: thymidylate synthase (EC 2.1.1.45). Genes: thyA (MB901379_01774, A0A3S4DSI7)
  dUMP + (6R)-5,10-methylene-5,6,7,8-tetrahydrofolate = 7,8-dihydrofolate + dTMP [RHEA:12104]
Member: thymidylate synthase (FAD) (EC 2.1.1.148). Genes: thyX (MB901379_01781, A0A447GCN9)
  dUMP + (6R)-5,10-methylene-5,6,7,8-tetrahydrofolate + NADPH + H(+) = dTMP + (6S)-5,6,7,8-tetrahydrofolate + NADP(+) [RHEA:29043]

Pathway: dTTP biosynthesis (pyrimidine metabolism) in Mycobacterium basiliense.
